Lipopolysaccharide biosynthesis in Amphritea japonica ATCC BAA-1530

Class: Bacterial outer membrane biogenesis. Proteins placed by automatic annotation (unreviewed entries).

Member: 3-deoxy-8-phosphooctulonate synthase (EC 2.5.1.55). Genes: kdsA (AMJAP_0957, A0A7R6P430)
  D-arabinose 5-phosphate + phosphoenolpyruvate + H2O = 3-deoxy-alpha-D-manno-2-octulosonate-8-phosphate + phosphate [RHEA:14053]
